Organism: Caryophanon latum. Proteins placed by automatic annotation (unreviewed entries).

Sub-pathway: malonyl-CoA from acetyl-CoA
Step 1 of 1: biotin carboxylase (EC 6.3.4.14). Genes: A6K76_15135 (A0A1C0YEA3)
  N(6)-biotinyl-L-lysyl-[protein] + hydrogencarbonate + ATP = N(6)-carboxybiotinyl-L-lysyl-[protein] + ADP + phosphate + H(+) [RHEA:13501]
Step 1 of 1: acetyl-CoA carboxytransferase (EC 2.1.3.15). Genes: accA (A6K76_00630, A0A1C0Z0Q4), accD (A6K76_00625, A0A1C0Z0Y4)
  N(6)-carboxybiotinyl-L-lysyl-[protein] + acetyl-CoA = N(6)-biotinyl-L-lysyl-[protein] + malonyl-CoA [RHEA:54728]

Pathway: malonyl-CoA biosynthesis (lipid metabolism) in Caryophanon latum.
